Organism: Ruminococcus albus 7 DSM 20455, genome GCF_000179635.2 (Clostridia); 1 of 7 orthologous groups of one pathway present.

- DotG, Type IVB secretion/DNA transfer system protein DotG/IcmE, contains pentapeptide repeats (COG1357): RUMAL_RS10445 (WP_013498711.1, 200 aa), RUMAL_RS10480 (WP_013498718.1, 143 aa)
Not found in this genome: DotC (COG6034), DotD (COG6035), DotE (COG6036), DotF (COG6037), DotH (COG6038), DotN (COG6039)

Pathway or system: Type IVB secretion/DNA transfer system.
